Organism: Durio zibethinus
Source: MapMan bin assignment (PLAZA 5.0)

Assembly factor (2):
Duzib205G0732 Duzib084G0036

MinD-interacting factor (2):
Duzib093G1432, Duzib116G0237

Assembly factor (2):
Duzib251G0963, Duzib268G1083

Assembly factor (1):
Duzib248G0842

Assembly regulator (1):
Duzib093G1874

Assembly regulator (1):
Duzib128G1857

MapMan bin: Cell cycle organisation > organelle division > plastid division > FtsZ ring placement
Identifier: 13.6.1.2
Parent bin: Cell cycle organisation > organelle division > plastid division
Child terms with annotated genes: Cell cycle organisation > organelle division > plastid division > FtsZ ring placement > assembly factor (MinD) (2); Cell cycle organisation > organelle division > plastid division > FtsZ ring placement > MinD-interacting factor (MCD1) (2); Cell cycle organisation > organelle division > plastid division > FtsZ ring placement > assembly factor (MinE) (2); Cell cycle organisation > organelle division > plastid division > FtsZ ring placement > assembly factor (ARC3) (1); Cell cycle organisation > organelle division > plastid division > FtsZ ring placement > assembly regulator (ARC6) (1); Cell cycle organisation > organelle division > plastid division > FtsZ ring placement > assembly regulator (PARC6) (1)
